Organism: Lachnellula cervina. Proteins placed by automatic annotation (unreviewed entries).

Sub-pathway: 2-oxobutanoate from L-threonine
Step 1 of 1: threonine ammonia-lyase (EC 4.3.1.19). Genes: ILV1 (LCER1_G009414, A0A7D8UUF9)
  L-threonine = 2-oxobutanoate + NH4(+) [RHEA:22108]

Sub-pathway: L-isoleucine from 2-oxobutanoate
Step 1 of 4: acetolactate synthase (EC 2.2.1.6). Genes: ILV2 (LCER1_G003143, A0A7D8URN4)
  2 pyruvate + H(+) = (2S)-2-acetolactate + CO2 [RHEA:25249]
Step 2 of 4: ketol-acid reductoisomerase (NADP(+)) (EC 1.1.1.86); ketol-acid reductoisomerase [NAD(P)(+)] (EC 1.1.1.383). Genes: ilv-2 (LCER1_G002291, A0A7D8YVV2)
  (2R)-2,3-dihydroxy-3-methylbutanoate + NADP(+) = (2S)-2-acetolactate + NADPH + H(+) [RHEA:22068]
  (2R,3R)-2,3-dihydroxy-3-methylpentanoate + NADP(+) = (S)-2-ethyl-2-hydroxy-3-oxobutanoate + NADPH + H(+) [RHEA:13493]
Step 3 of 4: dihydroxy-acid dehydratase (EC 4.2.1.9). Genes: LCER1_G002336 (A0A7D8UWQ1), LCER1_G001847 (A0A7D8UXB5)
  (2R,3R)-2,3-dihydroxy-3-methylpentanoate = (S)-3-methyl-2-oxopentanoate + H2O [RHEA:27694]
  (2R)-2,3-dihydroxy-3-methylbutanoate = 3-methyl-2-oxobutanoate + H2O [RHEA:24809]

Not placed at a step:
Other members. Genes: ILV6 (LCER1_G000336, A0A7D8UY52)

Pathway: L-isoleucine biosynthesis (amino-acid biosynthesis) in Lachnellula cervina.
